HEATR3
Organism: Homo sapiens
Evidence: text mining, prediction, high-throughput screens or automatic expansion of pathway diagrams; not curated as such by hand
Identifier: Q7Z4Q2
Protein name: HEAT repeat-containing protein 3

Text-mined or predicted regulation:
1. Transcription factors without a cited paper, each regulates transcription of HEATR3: CEBPA, CTCF, EGR1, ETS1, FOXA1 [PAZAR, DoRothEA confidence D]; GTF2B [ENCODE-proximal]

Intercellular roles and location: intracellular, transmembrane